# Carbohydrate metabolism > fermentation > acetic acid biosynthesis > pyruvate decarboxylase (PDC)

Organism: Helianthus annuus
Source: MapMan bin assignment (PLAZA 5.0)

Genes assigned to this bin (8):
- HanXRQChr01g0005181
- HanXRQChr05g0152991
- HanXRQChr05g0154841
- HanXRQChr10g0293711
- HanXRQChr10g0293721
- HanXRQChr15g0464051
- HanXRQChr15g0490621
- HanXRQChr17g0555351

Identifier: 3.11.1.1
Parent bin: Carbohydrate metabolism > fermentation > acetic acid biosynthesis
